1-deoxy-D-xylulose 5-phosphate biosynthesis in Lawsonibacter hominis

Class: Metabolic intermediate biosynthesis. Proteins placed by automatic annotation (unreviewed entries).

Sub-pathway: 1-deoxy-D-xylulose 5-phosphate from D-glyceraldehyde 3-phosphate and pyruvate
Step 1 of 1: 1-deoxy-D-xylulose-5-phosphate synthase (EC 2.2.1.7). Genes: dxs (H8S57_02190, A0A8J6J4G0)
  D-glyceraldehyde 3-phosphate + pyruvate + H(+) = 1-deoxy-D-xylulose 5-phosphate + CO2 [RHEA:12605]
